Protein lipoylation via endogenous pathway in Streptomyces glaucescens

Class: Protein modification. Proteins placed by automatic annotation (unreviewed entries).

Sub-pathway: protein N(6)-(lipoyl)lysine from octanoyl-[acyl-carrier-protein]
Step 1 of 2: lipoyl(octanoyl) transferase (EC 2.3.1.181). Genes: lipB (SGLAU_10015, A0A089X4D4)
  octanoyl-[ACP] + L-lysyl-[protein] = N(6)-octanoyl-L-lysyl-[protein] + holo-[ACP] + H(+) [RHEA:17665]
Step 2 of 2: lipoyl synthase (EC 2.8.1.8). Genes: lipA (SGLAU_10020, A0A089XA66)
  [[Fe-S] cluster scaffold protein carrying a second [4Fe-4S](2+) cluster] + N(6)-octanoyl-L-lysyl-[protein] + 2 oxidized [2Fe-2S]-[ferredoxin] + 2 S-adenosyl-L-methionine + 4 H(+) = [[Fe-S] cluster scaffold protein] + N(6)-[(R)-dihydrolipoyl]-L-lysyl-[protein] + 4 Fe(3+) + 2 hydrogen sulfide + 2 5'-deoxyadenosine + 2 L-methionine + 2 reduced [2Fe-2S]-[ferredoxin] [RHEA:16585]
